EMBL GEMs Mucilaginibacter lappiensis ATCC BAA 1855: NAD Metabolism
Organism: Mucilaginibacter lappiensis ATCC BAA 1855
7 reactions and 4 genes.
The model file names no subsystems; reactions are grouped by the subsystem or pathway that their identifiers have in BiGG, VMH, KEGG or MetaCyc, so a group may be only a fragment of its pathway.

- ATP + Deamino-NAD+ + L-Glutamine + H2O -> AMP + L-Glutamate + H+ + NAD+ + Diphosphate in the cytosol. Nicotinate-mononucleotide adenylyltransferase (EC 6.3.5.1), encoded by WP_076377513.1.
- ATP + Nicotinate D-ribonucleoside -> ADP + H+ + Nicotinate D-ribonucleotide in the cytosol. Nicotinate D-ribonucleotide synthase (ATP) (EC 2.7.1.173), no gene assigned.
- H2O + Nicotinate D-ribonucleotide -> Phosphate + Nicotinate D-ribonucleoside in the cytosol. 5'-nucleotidase (EC 3.1.3.5), encoded by WP_076375994.1.
- H2O + NMN -> Phosphate + N Ribosylnicotinamide C11H15N2O5 in the cytosol. Nicotinamide ribonucleotide phosphohydrolase (EC 3.1.3.5), encoded by WP_076375994.1.
- Phosphate + N Ribosylnicotinamide C11H15N2O5 <-> H+ + Nicotinamide + Alpha-D-Ribose 1-phosphate in the cytosol. Purine nucleoside phosphorylase (EC 2.4.2.1), encoded by WP_076376134.1.
- H+ + Nicotinamide + 5-Phospho-alpha-D-ribose 1-diphosphate -> NMN + Diphosphate in the cytosol. NMN synthetase (EC 2.4.2.12), encoded by WP_076372304.1.
- H+ + Nicotinate + Alpha-D-Ribose 1-phosphate -> Phosphate + Nicotinate D-ribonucleoside in the cytosol. Nucleotide phosphatase (EC 2.4.2.1), encoded by WP_076376134.1.